# Coenzyme metabolism > prenylquinone biosynthesis > plastoquinone biosynthesis

Organism: Citrus clementina
Source: MapMan bin assignment (PLAZA 5.0)

Coenzyme metabolism > prenylquinone biosynthesis > plastoquinone biosynthesis > homogentisate solanesyltransferase (HST) (1):
- LOC18039406 (homogentisate solanesyltransferase, chloroplastic)

Coenzyme metabolism > prenylquinone biosynthesis > plastoquinone biosynthesis > MSBQ-methyltransferase (APG1) (2):
- LOC18032481 (2-methyl-6-phytyl-1,4-hydroquinone methyltransferase, chloroplastic)
- LOC18048001 (2-methyl-6-phytyl-1,4-hydroquinone methyltransferase, chloroplastic)

Identifier: 7.8.4
Parent bin: Coenzyme metabolism > prenylquinone biosynthesis
Child terms with annotated genes: Coenzyme metabolism > prenylquinone biosynthesis > plastoquinone biosynthesis > homogentisate solanesyltransferase (HST) (1); Coenzyme metabolism > prenylquinone biosynthesis > plastoquinone biosynthesis > MSBQ-methyltransferase (APG1) (2)
